Organism: Glycine max
Source: MapMan bin assignment (MapMan store resource 533)

Light-dependent (3):
- glyma.12g150400
- LOC100785637 (protochlorophyllide reductase, chloroplastic)
- LOC100804565 (protochlorophyllide reductase, chloroplastic)

Light-dependent chaperone (3):
- LOC100500163 (uncharacterized LOC100500163)
- LOC100803419 (protein CHAPERONE-LIKE PROTEIN OF POR1, chloroplastic)
- LOC100806315 (cell growth defect factor 1-like protein)

MapMan bin: Coenzyme metabolism > chlorophyll metabolism > chlorophyll biosynthesis > protochlorophyllide oxidoreductase (POR) activities
Identifier: 7.13.1.4
Parent bin: Coenzyme metabolism > chlorophyll metabolism > chlorophyll biosynthesis
Child terms with annotated genes: Coenzyme metabolism > chlorophyll metabolism > chlorophyll biosynthesis > protochlorophyllide oxidoreductase (POR) activities > light-dependent POR (3); Coenzyme metabolism > chlorophyll metabolism > chlorophyll biosynthesis > protochlorophyllide oxidoreductase (POR) activities > light-dependent POR chaperone (CPP1) (3)
